Glutathione Metabolism III (SMP0528726)

Organism: Providencia stuartii ATCC 25827
Category: Metabolite Pathway / Metabolic
Propagated by homology from SMP0002032

Description:
The biosynthesis of glutathione starts with the introduction of L-glutamic acid through either a glutamate:sodium symporter, glutamate / aspartate : H+ symporter GltP or a glutamate / aspartate ABC transporter. Once in the cytoplasm, L-glutamice acid reacts with L-cysteine through an ATP glutamate-cysteine ligase resulting in gamma-glutamylcysteine. This compound reacts which Glycine through an ATP driven glutathione synthetase thus catabolizing Glutathione. This compound is metabolized through a spontaneous reaction with an oxidized glutaredoxin resulting in a reduced glutaredoxin and an oxidized glutathione. This compound is reduced by a NADPH glutathione reductase resulting in a glutathione.

Reactions among these elements:
1. Glutathione + 2-(S-Glutathionyl)acetyl chloride => 2-(S-Glutathionyl)acetyl glutathione + Hydrochloric acid; catalysed by Glutathione S-transferase
2. Bromobenzene-3,4-oxide + Glutathione <= 3,4-Dihydro-3-hydroxy-4-S-glutathionyl bromobenzene; catalysed by Glutathione S-transferase
3. 2 Glutathione + an oxidized glutaredoxin => Oxidized glutathione + a reduced glutaredoxin
4. Glutathione + Benzo[a]pyrene-4,5-oxide <=> 1-Amino-propan-2-ol; catalysed by Glutathione S-transferase

Compounds and other labels in the diagram:
1-Amino-propan-2-ol; 2-(S-Glutathionyl)acetyl chloride; 2-(S-Glutathionyl)acetyl glutathione; 3,4-Dihydro-3-hydroxy-4-S-glutathionyl bromobenzene; Amino acid; an oxidized glutaredoxin; a reduced glutaredoxin; Benzo[a]pyrene-4,5-oxide; Bromobenzene-3,4-oxide; Glutathione; Glycine; Hydrochloric acid; L-Cysteine; L-Glutamic acid; NADP; NADPH; Oxidized glutathione; Protein; γ-Glutamylcysteine